Alginate biosynthesis in Ewingella americana ATCC 33852

Class: Glycan biosynthesis. Proteins placed by automatic annotation (unreviewed entries).

Other members. Genes: GEAM_1780 (A0A085GBQ2)
